Organism: Amycolatopsis vancoresmycina DSM 44592. Proteins placed by automatic annotation (unreviewed entries).

Other members. Genes: H480_09243 (R1HZB1)

Pathway: L-ascorbate biosynthesis (cofactor biosynthesis) in Amycolatopsis vancoresmycina DSM 44592.
